NAD(+) biosynthesis in Kaistia soli DSM 19436

Class: Cofactor biosynthesis. Proteins placed by automatic annotation (unreviewed entries).

Sub-pathway: iminoaspartate from L-aspartate (oxidase route)
Step 1 of 1: L-aspartate oxidase (EC 1.4.3.16). Genes: SAMN02745157_3255 (A0A1M5G2A5)
  L-aspartate + O2 = iminosuccinate + H2O2 [RHEA:25876]

Sub-pathway: nicotinate D-ribonucleotide from nicotinate
Step 1 of 1: nicotinate phosphoribosyltransferase (EC 6.3.4.21). Genes: pncB (SAMN02745157_2460, A0A1M5CTS4)
  5-phospho-alpha-D-ribose 1-diphosphate + nicotinate + ATP + H2O = nicotinate beta-D-ribonucleotide + ADP + phosphate + diphosphate [RHEA:36163]

Sub-pathway: quinolinate from iminoaspartate
Step 1 of 1: quinolinate synthase (EC 2.5.1.72). Genes: nadA (SAMN02745157_3256, A0A1M5G339)
  iminosuccinate + dihydroxyacetone phosphate = quinolinate + phosphate + 2 H2O + H(+) [RHEA:25888]

Sub-pathway: nicotinate D-ribonucleotide from quinolinate
Step 1 of 1: nicotinate-nucleotide diphosphorylase (carboxylating) (EC 2.4.2.19). Genes: SAMN02745157_3254 (A0A1M5G253)
  nicotinate beta-D-ribonucleotide + CO2 + diphosphate = quinolinate + 5-phospho-alpha-D-ribose 1-diphosphate + 2 H(+) [RHEA:12733]

Sub-pathway: deamido-NAD(+) from nicotinate D-ribonucleotide
Step 1 of 1: nicotinate-nucleotide adenylyltransferase (EC 2.7.7.18). Genes: nadD (SAMN02745157_2368, A0A1M5CIX0)
  nicotinate beta-D-ribonucleotide + ATP + H(+) = deamido-NAD(+) + diphosphate [RHEA:22860]

Sub-pathway: NAD(+) from deamido-NAD(+) (L-Gln route)
Step 1 of 1: NAD(+) synthase (glutamine-hydrolyzing) (EC 6.3.5.1). Genes: nadE (SAMN02745157_0328, A0A1M4U2I5)
  deamido-NAD(+) + L-glutamine + ATP + H2O = L-glutamate + AMP + diphosphate + NAD(+) + H(+) [RHEA:24384]
